S-adenosylmethioninamine biosynthesis in Sulfuriroseicoccus oceanibius

Class: Amine and polyamine biosynthesis. Proteins placed by automatic annotation (unreviewed entries).

Sub-pathway: S-adenosylmethioninamine from S-adenosyl-L-methionine
Step 1 of 1: adenosylmethionine decarboxylase (EC 4.1.1.50). Genes: speD (G3M56_003560, A0A6B3L4Q7)
  S-adenosyl-L-methionine + H(+) = S-adenosyl 3-(methylsulfanyl)propylamine + CO2 [RHEA:15981]
